A KEGG organism pathway
Organism: Mycolicibacterium austroafricanum (Prokaryotes > Bacteria > Actinomycetota > Mycolicibacterium)
Genes are placed on KEGG's reference pathway by orthology. The organism may not use every step.
Only part of this genome's gene assignments is listed here.

Genes:
  mbtD (JN090_17185): mycobactin polyketide synthetase MbtD [K04791]
  mbtG (JN090_17200): mycobactin lysine-N-oxygenase [K04793]

The pathway described above: Biosynthesis of siderophore group nonribosomal peptides - Mycolicibacterium austroafricanum
KEGG pathway maus01053
Class: Metabolism > Metabolism of terpenoids and polyketides
